7-cyano-7-deazaguanine biosynthesis in Brenneria rubrifaciens

Class: Purine metabolism. Proteins placed by automatic annotation (unreviewed entries).

Member: 6-carboxytetrahydropterin synthase (EC 4.1.2.50). Genes: queD (EH207_13540, A0A4P8QR16)
  7,8-dihydroneopterin 3'-triphosphate + H2O = 6-carboxy-5,6,7,8-tetrahydropterin + triphosphate + acetaldehyde + 2 H(+) [RHEA:27966]
Member: 7-carboxy-7-deazaguanine synthase (EC 4.3.99.3). Genes: queE (EH207_13545, A0A4P8QVC9)
  6-carboxy-5,6,7,8-tetrahydropterin + H(+) = 7-carboxy-7-carbaguanine + NH4(+) [RHEA:27974]
Member: 7-cyano-7-deazaguanine synthase (EC 6.3.4.20). Genes: queC (EH207_04770, A0A4P8QWX7)
  7-carboxy-7-carbaguanine + NH4(+) + 2 ATP = 7-cyano-7-carbaguanine + 2 AMP + 2 diphosphate + 2 H(+) [RHEA:27982]
